EMBL GEMs Siphonobacter aquaeclarae DSM 21668: Lipids
Organism: Siphonobacter aquaeclarae DSM 21668
7 reactions and 7 genes.
The model file names no subsystems; reactions are grouped by the subsystem or pathway that their identifiers have in BiGG, VMH, KEGG or MetaCyc, so a group may be only a fragment of its pathway.

1. Acetyl CoA C acyltransferase  decanoyl CoA, EC 2.3.1.16
   Acetyl-CoA + Decanoyl CoA <-> 3-Oxododecanoyl-CoA + CoA  (cytosol)
   Genes: WP_093201863.1

2. Acetyl CoA C acyltransferase  dodecanoyl CoA
   Acetyl-CoA + Dodecanoyl CoA n C120CoA <-> 3-Oxotetradecanoyl-CoA + CoA  (cytosol)
   Genes: WP_093201863.1

3. Acyl CoA dehydrogenase  2 methylbutnoyl CoA, EC 1.3.99.2
   O2 + 2 2-Methylbutanoyl-CoA -> 2 H2O + 2 Trans-2-Methylbut-2-enoyl-CoA  (cytosol)
   Genes: WP_093198856.1 or WP_093208548.1

4. Acyl CoA dehydrogenase  decanoyl CoA, EC 1.1.1, 1.3.99.3
   NAD+ + Decanoyl CoA <-> Trans-Dec-2-enoyl-CoA + H+ + NADH  (cytosol)
   Genes: WP_093200321.1

5. Acyl CoA dehydrogenase  dodecanoyl CoA
   NAD+ + Dodecanoyl CoA n C120CoA <-> H+ + NADH + Trans Dodec 2 enoyl CoA  (cytosol)
   Genes: WP_093200321.1

6. 3 hydroxyacyl CoA dehydrogenase
   NAD+ + 3-Hydroxy-2-methylpropanoate -> H+ + NADH + S Methylmalonate semialdehyde  (cytosol)
   Genes: WP_093199457.1

7. B-ketoacyl synthetase (n-C14:0), EC 2.3.1.41
   Acetyl-CoA + 17 H+ + 6 Malonyl-CoA + 12 NADPH -> 6 CO2 + 7 CoA + 5 H2O + 12 NADP+ + Tetradecanoate (n-C14:0)  (cytosol)
   Genes: WP_093202105.1 and WP_093208126.1

Genes: WP_093201863.1, WP_093198856.1, WP_093208548.1, WP_093200321.1, WP_093199457.1, WP_093202105.1, WP_093208126.1